# Pinene, camphor and geraniol degradation - Methylobacterium fujisawaense
KEGG pathway mfuj00907
Organism: Methylobacterium fujisawaense (Prokaryotes > Bacteria > Alphaproteobacteria > Methylobacterium)
Genes are placed on KEGG's reference pathway by orthology. The organism may not use every step.
Only part of this genome's gene assignments is listed here.
Class: Metabolism > Metabolism of terpenoids and polyketides

Reactions:
  (2E)-5-Methylhexa-2,4-dienoyl-CoA => 3-Hydroxy-5-methylhex-4-enoyl-CoA. (2E)-5-Methylhexa-2,4-dienoyl-CoA + H2O <=> 3-Hydroxy-5-methylhex-4-enoyl-CoA (R08093, EC 4.2.1.17). Catalysed by 3-hydroxyacyl-CoA dehydrogenase / enoyl-CoA hydratase / 3-hydroxybutyryl-CoA epimerase: ABC766_10945.
  3-Hydroxy-5-methylhex-4-enoyl-CoA => 5-Methyl-3-oxo-4-hexenoyl-CoA. 3-Hydroxy-5-methylhex-4-enoyl-CoA + NAD+ <=> 5-Methyl-3-oxo-4-hexenoyl-CoA + NADH + H+ (R08094, EC 1.1.1.35). Catalysed by 3-hydroxyacyl-CoA dehydrogenase / enoyl-CoA hydratase / 3-hydroxybutyryl-CoA epimerase: ABC766_10945.
  cis-2-Methyl-5-isopropylhexa-2,5-dienoyl-CoA => 3-Hydroxy-2,6-dimethyl-5-methylene-heptanoyl-CoA. cis-2-Methyl-5-isopropylhexa-2,5-dienoyl-CoA + H2O <=> 3-Hydroxy-2,6-dimethyl-5-methylene-heptanoyl-CoA (R06411, EC 4.2.1.17). Catalysed by 3-hydroxyacyl-CoA dehydrogenase / enoyl-CoA hydratase / 3-hydroxybutyryl-CoA epimerase: ABC766_10945.
  trans-2-Methyl-5-isopropylhexa-2,5-dienoyl-CoA => 3-Hydroxy-2,6-dimethyl-5-methylene-heptanoyl-CoA. trans-2-Methyl-5-isopropylhexa-2,5-dienoyl-CoA + H2O <=> 3-Hydroxy-2,6-dimethyl-5-methylene-heptanoyl-CoA (R06412, EC 4.2.1.17). Catalysed by 3-hydroxyacyl-CoA dehydrogenase / enoyl-CoA hydratase / 3-hydroxybutyryl-CoA epimerase: ABC766_10945.
